Lipid metabolism > phytosterol biosynthesis > phytosterol glycosylation > UDP-glucose:sterol glucosyltransferase
Magnolia biondii, MapMan bin assignment (PLAZA 5.0)

Identifier: 5.5.3.1
Parent bin: Lipid metabolism > phytosterol biosynthesis > phytosterol glycosylation

Genes assigned to this bin (2):
- MBI09_g38855_MAGBIO
- MBI10_g09192_MAGBIO
